Pathway: Biotin metabolism - Haemophilus parainfluenzae
KEGG pathway hpr00780
Organism: Haemophilus parainfluenzae (Prokaryotes > Bacteria > other Gammaproteobacteria > Haemophilus)
Projected from a reference pathway through KEGG orthologs, so not all of it need apply to this organism.
Class: Metabolism > Metabolism of cofactors and vitamins

Biotin (vitamin H or vitamin B7) is the essential cofactor of biotin-dependent carboxylases, such as pyruvate carboxylase and acetyl-CoA carboxylase. Mammals cannot synthesize biotin, while in bacteria, fungi, and plants it is synthesized from pimelate thioester through different pathways. In E. coli and many organisms, pimelate thioester is derived from malonyl-ACP. The pathway starts with the methylation to malonyl-ACP methyl ester, followed by the fatty acid chain elongation cycle to form pimeloyl-ACP methyl ester, which is then demethylated to form pimeloyl-ACP. Pimeloyl-ACP is converted to biotin through the final four steps in the biotin bicyclic ring assembly, which are conserved among biotin-producing organisms. In B. subtilis, biotin is derived from pimeloyl-ACP formed by oxidative cleavage of long-chain acyl-ACPs. Some bacteria synthesize biotin from pimeloyl-CoA derived from pimelate. Biotin is covalently attached to biotin-dependent carboxylase by biotin protein ligase, also known as holocarboxylase synthase in mammals, to form an active holocarboxylase. After degradation of the biotinylated carboxylase into biocytin, it is further degraded by biotinidase to release free biotin, which is recycled in holocarboxylase synthesis. Biotin is catabolized by beta-oxidation of the valeric acid side chain or oxidation of sulfur in the heterocyclic ring.

## Pimeloyl-ACP biosynthesis, BioC-BioH pathway, malonyl-ACP => pimeloyl-ACP (module M00572, partly present)
1) Malonyl-[acyl-carrier protein] => Malonyl-[acp] methyl ester. Reaction R09543. No gene is listed for this step.
2) Malonyl-[acp] methyl ester => 3-Ketoglutaryl-[acp] methyl ester. Malonyl-[acp] methyl ester + Malonyl-[acyl-carrier protein] <=> 3-Ketoglutaryl-[acp] methyl ester + CO2 + Acyl-carrier protein (R10115, EC 2.3.1.41). Catalysed by 3-oxoacyl-[acyl-carrier-protein] synthase I: PARA_14590.
3) 3-Ketoglutaryl-[acp] methyl ester => 3-Hydroxyglutaryl-[acp] methyl ester. 3-Ketoglutaryl-[acp] methyl ester + NADPH + H+ <=> 3-Hydroxyglutaryl-[acp] methyl ester + NADP+ (R10116, EC 1.1.1.100). Catalysed by 3-oxoacyl-[acyl-carrier protein] reductase: PARA_02460.
4) 3-Hydroxyglutaryl-[acp] methyl ester => Enoylglutaryl-[acp] methyl ester. 3-Hydroxyglutaryl-[acp] methyl ester <=> Enoylglutaryl-[acp] methyl ester + H2O (R10117, EC 4.2.1.59). Catalysed by 3-hydroxyacyl-[acyl-carrier-protein] dehydratase: PARA_10190.
5) Enoylglutaryl-[acp] methyl ester => Glutaryl-[acp] methyl ester. Enoylglutaryl-[acp] methyl ester + NADPH + H+ <=> Glutaryl-[acp] methyl ester + NADP+ (R10118, EC 1.3.1.10). Catalysed by enoyl-[acyl-carrier protein] reductase I: PARA_18890.
6) Glutaryl-[acp] methyl ester => 3-Ketopimeloyl-[acp] methyl ester. Glutaryl-[acp] methyl ester + Malonyl-[acyl-carrier protein] <=> 3-Ketopimeloyl-[acp] methyl ester + CO2 + Acyl-carrier protein (R10119, EC 2.3.1.41). Catalysed by 3-oxoacyl-[acyl-carrier-protein] synthase I: PARA_14590.
7) 3-Ketopimeloyl-[acp] methyl ester => 3-Hydroxypimeloyl-[acp] methyl ester. 3-Ketopimeloyl-[acp] methyl ester + NADPH + H+ <=> 3-Hydroxypimeloyl-[acp] methyl ester + NADP+ (R10120, EC 1.1.1.100). Catalysed by 3-oxoacyl-[acyl-carrier protein] reductase: PARA_02460.
8) 3-Hydroxypimeloyl-[acp] methyl ester => Enoylpimeloyl-[acp] methyl ester. 3-Hydroxypimeloyl-[acp] methyl ester <=> Enoylpimeloyl-[acp] methyl ester + H2O (R10121, EC 4.2.1.59). Catalysed by 3-hydroxyacyl-[acyl-carrier-protein] dehydratase: PARA_10190.
9) Enoylpimeloyl-[acp] methyl ester => Pimeloyl-[acyl-carrier protein] methyl ester. Enoylpimeloyl-[acp] methyl ester + NADPH + H+ <=> Pimeloyl-[acyl-carrier protein] methyl ester + NADP+ (R10122, EC 1.3.1.10). Catalysed by enoyl-[acyl-carrier protein] reductase I: PARA_18890.
10) Pimeloyl-[acyl-carrier protein] methyl ester => Pimeloyl-[acyl-carrier protein]. Reaction R09725. No gene is listed for this step.

## Further reactions
7,8-Diaminononanoate => Dethiobiotin. ATP + 7,8-Diaminononanoate + CO2 <=> ADP + Orthophosphate + Dethiobiotin (R03182, EC 6.3.3.3). Catalysed by dethiobiotin synthetase: PARA_17100.
Dethiobiotin => Biotin. Dethiobiotin + Sulfur donor + 2 S-Adenosyl-L-methionine + 2 e- + 2 H+ <=> Biotin + 2 L-Methionine + 2 5'-Deoxyadenosine (R01078, EC 2.8.1.6). Catalysed by biotin synthase: PARA_19590.
8-Amino-7-(carboxyamino)nonanoate => Dethiobiotin. 8-Amino-7-(carboxyamino)nonanoate + ATP <=> Dethiobiotin + ADP + Orthophosphate (R12934, EC 6.3.3.3). Catalysed by dethiobiotin synthetase: PARA_17100.
Biotin => Biotinyl-5'-AMP. ATP + Biotin <=> Diphosphate + Biotinyl-5'-AMP (R01074, EC 6.3.4.15). Catalysed by BirA family transcriptional regulator, biotin operon repressor / biotin---[acetyl-CoA-carboxylase] ligase: PARA_13980.
Biotinyl-5'-AMP => Holo-[carboxylase]. Biotinyl-5'-AMP + Apo-[carboxylase] <=> AMP + Holo-[carboxylase] (R05145, EC 6.3.4.15). Catalysed by BirA family transcriptional regulator, biotin operon repressor / biotin---[acetyl-CoA-carboxylase] ligase: PARA_13980.
